AMP biosynthesis via salvage pathway in Methylococcus geothermalis

Class: Purine metabolism. Proteins placed by automatic annotation (unreviewed entries).

Sub-pathway: AMP from ADP
Step 1 of 1: adenylate kinase (EC 2.7.4.3). Genes: adk (GNH96_06815, A0A858Q7D1)
  AMP + ATP = 2 ADP [RHEA:12973]

Sub-pathway: AMP from adenine
Step 1 of 1: adenine phosphoribosyltransferase (EC 2.4.2.7). Genes: apt (GNH96_04655, A0A858Q6B0)
  AMP + diphosphate = 5-phospho-alpha-D-ribose 1-diphosphate + adenine [RHEA:16609]
